Hexose metabolism in Prevotella koreensis

Class: Carbohydrate metabolism. Proteins placed by automatic annotation (unreviewed entries).

Member: aldose 1-epimerase (EC 5.1.3.3). Genes: EHV08_11045 (A0A432LMX9)
  alpha-D-glucose = beta-D-glucose [RHEA:10264]
